Organism: Homo sapiens

Components:
- PABPC1L (Polyadenylate-binding protein 1-like, UniProt Q4VXU2)
- RBM45 (RNA-binding protein 45, UniProt Q8IUH3)
- MKRN2 (E3 ubiquitin-protein ligase makorin-2, UniProt Q9H000)
- PAIP1 (Polyadenylate-binding protein-interacting protein 1, UniProt Q9H074)

hu.MAP: huMAP3_05705.1
Evidence: machine learning method evidence used in automatic assertion (ECO:0008004)

Complex: Predicted complex MKRN2-PABPC1L-PAIP1-RBM45
Complex Portal accession: CPX-24926